Glycerophospholipid metabolism in Streptomyces cinnamoneus ATCC 12686
Subsystem of EMBL GEMs Streptomyces cinnamoneus ATCC 12686, a genome-scale metabolic model of Streptomyces cinnamoneus ATCC 12686. It holds 85 reactions and 17 genes.
The model file names no subsystems; reactions are grouped by the subsystem or pathway that their identifiers have in BiGG, VMH, KEGG or MetaCyc, so a group may be only a fragment of its pathway.

- 2-Acyl-sn-glycero-3-phosphoethanolamine (n-C14:0) + ATP + Tetradecanoate (n-C14:0) → AMP + Phosphatidylethanolamine (ditetradecanoyl, n-C14:0) + Diphosphate in the cytosol. 2-acyl-glycerophospho-ethanolamine acyltransferase (n-C14:0), encoded by WP_071963828.1.
- 2-Acyl-sn-glycero-3-phosphoglycerol (n-C14:0) + ATP + Tetradecanoate (n-C14:0) → AMP + Phosphatidylglycerol (ditetradecanoyl, n-C14:0) + Diphosphate in the cytosol. 2-acyl-glycerophospho-glycerol acyltransferase (n-C14:0), encoded by WP_071963828.1.
- Dodecanoyl-ACP (n-C12:0ACP) + H+ + Phosphate → Acyl carrier protein + Dodecanoly-phosphate (n-C12:0) in the cytosol. Acyl-(acyl carrier protein):phosphate acyltransferase (C12:0), no gene assigned.
- Dodecanoly-phosphate (n-C12:0) + H2O → Dodecanoate (n-C12:0) + 2 H+ + Phosphate in the cytosol. Acylphosphatase (C12:0), encoded by WP_071964639.1.
- 2-Acyl-sn-glycero-3-phosphoethanolamine (n-C12:0) + ATP + Dodecanoate (n-C12:0) → AMP + Phosphatidylethanolamine (didodecanoyl, n-C12:0) + Diphosphate in the cytosol. 2-acyl-glycerophospho-ethanolamine acyltransferase (n-C12:0), encoded by WP_071963828.1.
- 2-Acyl-sn-glycero-3-phosphoglycerol (n-C12:0) + ATP + Dodecanoate (n-C12:0) → AMP + Phosphatidylglycerol (didodecanoyl, n-C12:0) + Diphosphate in the cytosol. 2-acyl-glycerophospho-glycerol acyltransferase (n-C12:0), encoded by WP_071963828.1.
- H+ + Phosphate + Cis-tetradec-7-enoyl-[acyl-carrier protein] (n-C14:1) → Acyl carrier protein + Tetradecanoyl-phosphate (n-C14:1) in the cytosol. Acyl-(acyl carrier protein):phosphate acyltransferase (C14:1), no gene assigned.
- H2O + Tetradecanoyl-phosphate (n-C14:1) → 2 H+ + Phosphate + Tetradecenoate (n-C14:1) in the cytosol. Acylphosphatase (C14:1), encoded by WP_071964639.1.
- 2-Acyl-sn-glycero-3-phosphoethanolamine (n-C14:1) + ATP + Tetradecenoate (n-C14:1) → AMP + Phosphatidylethanolamine (ditetradec-7-enoyl, n-C14:1) + Diphosphate in the cytosol. 2-acyl-glycerophospho-ethanolamine acyltransferase (n-C14:1), encoded by WP_071963828.1.
- 2-Acyl-sn-glycero-3-phosphoglycerol (n-C14:1) + ATP + Tetradecenoate (n-C14:1) → AMP + Phosphatidylglycerol (ditetradec-7-enoyl, n-C14:1) + Diphosphate in the cytosol. 2-acyl-glycerophospho-glycerol acyltransferase (n-C14:1), encoded by WP_071963828.1.
- H+ + Octadecanoyl-ACP (n-C18:0ACP) + Phosphate → Acyl carrier protein + Octadecanoyl-phosphate (n-C18:0) in the cytosol. Acyl-(acyl carrier protein):phosphate acyltransferase (C18:0), no gene assigned.
- H2O + Octadecanoyl-phosphate (n-C18:0) → 2 H+ + Octadecanoate (n-C18:0) + Phosphate in the cytosol. Acylphosphatase (C18:0), encoded by WP_071964639.1.
- 2-Acyl-sn-glycero-3-phosphoethanolamine (n-C18:0) + ATP + Octadecanoate (n-C18:0) → AMP + Phosphatidylethanolamine (dioctadecanoyl, n-C18:0) + Diphosphate in the cytosol. 2-acyl-glycerophospho-ethanolamine acyltransferase (n-C18:0) (EC 2.3.1.40), encoded by WP_071963828.1.
- 2-Acyl-sn-glycero-3-phosphoglycerol (n-C18:0) + ATP + Octadecanoate (n-C18:0) → AMP + Phosphatidylglycerol (dioctadecanoyl, n-C18:0) + Diphosphate in the cytosol. 2-acyl-glycerophospho-glycerol acyltransferase (n-C18:0), encoded by WP_071963828.1.
- 2-Acyl-sn-glycero-3-phosphoethanolamine (n-C18:1) + H2O → Sn-Glycero-3-phosphoethanolamine + H+ + Octadecenoate (n-C18:1) in the cytosol. Lysophospholipase L2 (2-acylglycerophosphoethanolamine, n-C18:1), no gene assigned.
- Sn-Glycero-3-phosphoethanolamine + H2O → Ethanolamine + Glycerol 3-phosphate + H+ in the cytosol. Glycerophosphodiester phosphodiesterase (Glycerophosphoethanolamine) (EC 3.1.4.46), encoded by WP_071965244.1 or WP_079273545.1.
- Glycerol 3-phosphate + Palmitoyl-ACP (n-C16:0ACP) → 1-hexadecanoyl-sn-glycerol 3-phosphate + Acyl carrier protein in the cytosol. Glycerol-3-phosphate acyltransferase (C16:0) (EC 2.3.1.15), no gene assigned.
- 1-hexadecanoyl-sn-glycerol 3-phosphate + Palmitoyl-ACP (n-C16:0ACP) → Acyl carrier protein + 1,2-dihexadecanoyl-sn-glycerol 3-phosphate in the cytosol. 1-hexadecanoyl-sn-glycerol 3-phosphate O-acyltransferase (n-C16:0) (EC 2.3.1.51), encoded by WP_071965004.1 or WP_079274444.1.
- CTP + H+ + 1,2-dihexadecanoyl-sn-glycerol 3-phosphate → CDP-1,2-dihexadecanoylglycerol + Diphosphate in the cytosol. CDP-diacylglycerol synthetase (n-C16:0) (EC 2.7.7.41), encoded by WP_071965839.1.
- CDP-1,2-dihexadecanoylglycerol + Myo-Inositol → CMP + H+ + Phosphatidyl 1D myo inositol in the cytosol. CDPPT160, encoded by WP_071966253.1.
- CDP-1,2-dihexadecanoylglycerol + Glycerol 3-phosphate → CMP + H+ + Phosphatidylglycerophosphate (dihexadecanoyl, n-C16:0) in the cytosol. Phosphatidylglycerol synthase (n-C16:0) (EC 2.7.8.5), encoded by WP_071964748.1.
- H2O + Phosphatidylglycerophosphate (dihexadecanoyl, n-C16:0) → Phosphatidylglycerol (dihexadecanoyl, n-C16:0) + Phosphate in the cytosol. Phosphatidylglycerol phosphate phosphatase (n-C16:0) (EC 3.1.3.27), encoded by WP_071966881.1 or WP_079273976.1.
- H2O + 1,2-dihexadecanoyl-sn-glycerol 3-phosphate → 1,2-Diacyl-sn-glycerol (dihexadecanoyl, n-C16:0) + Phosphate in the cytosol. Phosphatidate phosphatase (n-C16:0) (EC 3.1.3.4), encoded by WP_071966881.1 or WP_071967525.1 or WP_079273976.1.
- 1,2-Diacyl-sn-glycerol (dihexadecanoyl, n-C16:0) + ATP → ADP + H+ + 1,2-dihexadecanoyl-sn-glycerol 3-phosphate in the cytosol. Diacylglycerol kinase (n-C16:0) (EC 2.7.1.107), encoded by WP_071962381.1.
- Glycerol 3-phosphate + Cis-hexadec-9-enoyl-[acyl-carrier protein] (n-C16:1) → 1-hexadec-9-enoyl-sn-glycerol 3-phosphate + Acyl carrier protein in the cytosol. Glycerol-3-phosphate acyltransferase (C16:1) (EC 2.3.1.15), no gene assigned.
- 1-hexadec-9-enoyl-sn-glycerol 3-phosphate + Cis-hexadec-9-enoyl-[acyl-carrier protein] (n-C16:1) → Acyl carrier protein + 1,2-dihexadec-9-enoyl-sn-glycerol 3-phosphate in the cytosol. 1-hexadec-7-enoyl-sn-glycerol 3-phosphate O-acyltransferase (n-C16:1) (EC 2.3.1.51), encoded by WP_071965004.1.
- CTP + H+ + 1,2-dihexadec-9-enoyl-sn-glycerol 3-phosphate → CDP-1,2-dihexadec-9-enoylglycerol + Diphosphate in the cytosol. CDP-diacylglycerol synthetase (n-C16:1) (EC 2.7.7.41), no gene assigned.
- CDP-1,2-dihexadec-9-enoylglycerol + Glycerol 3-phosphate → CMP + H+ + Phosphatidylglycerophosphate (dihexadec-9-enoyl, n-C16:1) in the cytosol. Phosphatidylglycerol synthase (n-C16:1) (EC 2.7.8.5), no gene assigned.
- H2O + Phosphatidylglycerophosphate (dihexadec-9-enoyl, n-C16:1) → Phosphatidylglycerol (dihexadec-9-enoyl, n-C16:1) + Phosphate in the cytosol. Phosphatidylglycerol phosphate phosphatase (n-C16:1) (EC 3.1.3.27), encoded by WP_071966881.1 or WP_079273976.1.
- H2O + 1,2-dihexadec-9-enoyl-sn-glycerol 3-phosphate → 1,2-Diacyl-sn-glycerol (dihexadec-9-enoyl, n-C16:1) + Phosphate in the cytosol. Phosphatidate phosphatase (n-C16:1), encoded by WP_071966881.1 or WP_079273976.1.
- 1,2-Diacyl-sn-glycerol (dihexadec-9-enoyl, n-C16:1) + ATP → ADP + H+ + 1,2-dihexadec-9-enoyl-sn-glycerol 3-phosphate in the cytosol. Diacylglycerol kinase (n-C16:1), encoded by WP_071962381.1.
- Glycerol 3-phosphate + Cis-octadec-11-enoyl-[acyl-carrier protein] (n-C18:1) → 1-octadec-11-enoyl-sn-glycerol 3-phosphate + Acyl carrier protein in the cytosol. Glycerol-3-phosphate acyltransferase (C18:1) (EC 2.3.1.15), no gene assigned.
- 1-octadec-11-enoyl-sn-glycerol 3-phosphate + Cis-octadec-11-enoyl-[acyl-carrier protein] (n-C18:1) → Acyl carrier protein + 1,2-dioctadec-11-enoyl-sn-glycerol 3-phosphate in the cytosol. 1-octadec-7-enoyl-sn-glycerol 3-phosphate O-acyltransferase (n-C18:1) (EC 2.3.1.51), encoded by WP_071965004.1.
- CTP + H+ + 1,2-dioctadec-11-enoyl-sn-glycerol 3-phosphate → CDP-1,2-dioctadec-11-enoylglycerol + Diphosphate in the cytosol. CDP-diacylglycerol synthetase (n-C18:1) (EC 2.7.7.41), no gene assigned.
- CDP-1,2-dioctadec-11-enoylglycerol + Glycerol 3-phosphate → CMP + H+ + Phosphatidylglycerophosphate (dioctadec-11-enoyl, n-C18:1) in the cytosol. Phosphatidylglycerol synthase (n-C18:1) (EC 2.7.8.5), no gene assigned.
- H2O + Phosphatidylglycerophosphate (dioctadec-11-enoyl, n-C18:1) → Phosphatidylglycerol (dioctadec-11-enoyl, n-C18:1) + Phosphate in the cytosol. Phosphatidylglycerol phosphate phosphatase (n-C18:1) (EC 3.1.3.27), encoded by WP_071966881.1 or WP_079273976.1.
- CDP-1,2-dioctadec-11-enoylglycerol + L-Serine → CMP + H+ + Phosphatidylserine (dioctadec-11-enoyl, n-C18:1) in the cytosol. Phosphatidylserine syntase (n-C18:1) (EC 2.7.8.8), no gene assigned.
- H+ + Phosphatidylserine (dioctadec-11-enoyl, n-C18:1) → CO2 + Phosphatidylethanolamine (dioctadec-11-enoyl, n-C18:1) in the cytosol. Phosphatidylserine decarboxylase (n-C18:1) (EC 4.1.1.65), encoded by WP_071967468.1.
- H2O + 1,2-dioctadec-11-enoyl-sn-glycerol 3-phosphate → 1,2-Diacyl-sn-glycerol (dioctadec-11-enoyl, n-C18:1) + Phosphate in the cytosol. Phosphatidate phosphatase (n-C18:1), encoded by WP_071966881.1 or WP_079273976.1.
- 1,2-Diacyl-sn-glycerol (dioctadec-11-enoyl, n-C18:1) + ATP → ADP + H+ + 1,2-dioctadec-11-enoyl-sn-glycerol 3-phosphate in the cytosol. Diacylglycerol kinase (n-C18:1), encoded by WP_071962381.1.
- Glycerol 3-phosphate + NAD+ ⇌ Dihydroxyacetone phosphate + H+ + NADH in the cytosol. Glycerol-3-phosphate dehydrogenase (NAD) (EC 1.1.1.94), encoded by WP_071961642.1 or WP_071964498.1 or WP_071965985.1.
- 2-Acyl-sn-glycero-3-phosphoglycerol (n-C18:1) + ATP + Octadecenoate (n-C18:1) → AMP + Phosphatidylglycerol (dioctadec-11-enoyl, n-C18:1) + Diphosphate in the cytosol. 2-acyl-glycerophospho-glycerol acyltransferase (n-C18:1), encoded by WP_071963828.1.
- 2-Acyl-sn-glycero-3-phosphoglycerol (n-C16:0) + H2O → Glycerophosphoglycerol + H+ + Hexadecanoate (n-C16:0) in the cytosol. Lysophospholipase L2 (2-acylglycerophosphoglycerol, n-C16:0), no gene assigned.
- Glycerophosphoglycerol + H2O → Glycerol + Glycerol 3-phosphate + H+ in the cytosol. Glycerophosphodiester phosphodiesterase (Glycerophosphoglycerol) (EC 3.1.4.46), encoded by WP_079273545.1.
- 2-Acyl-sn-glycero-3-phosphoethanolamine (n-C16:0) + ATP + Hexadecanoate (n-C16:0) → AMP + Phosphatidylethanolamine (dihexadecanoyl, n-C16:0) + Diphosphate in the cytosol. 2-acyl-glycerophospho-ethanolamine acyltransferase (n-C16:0) (EC 2.3.1.40), encoded by WP_071963828.1.
- 2-Acyl-sn-glycero-3-phosphoglycerol (n-C16:0) + ATP + Hexadecanoate (n-C16:0) → AMP + Phosphatidylglycerol (dihexadecanoyl, n-C16:0) + Diphosphate in the cytosol. 2-acyl-glycerophospho-glycerol acyltransferase (n-C16:0), encoded by WP_071963828.1.
- 2-Acyl-sn-glycero-3-phosphoglycerol (n-C16:1) + H2O → Glycerophosphoglycerol + H+ + Hexadecenoate (n-C16:1) in the cytosol. Lysophospholipase L2 (2-acylglycerophosphoglycerol, n-C16:1), no gene assigned.
- 2-Acyl-sn-glycero-3-phosphoethanolamine (n-C16:1) + ATP + Hexadecenoate (n-C16:1) → AMP + Phosphatidylethanolamine (dihexadec-9enoyl, n-C16:1) + Diphosphate in the cytosol. 2-acyl-glycerophospho-ethanolamine acyltransferase (n-C16:1), encoded by WP_071963828.1.
- 2-Acyl-sn-glycero-3-phosphoglycerol (n-C16:1) + ATP + Hexadecenoate (n-C16:1) → AMP + Phosphatidylglycerol (dihexadec-9-enoyl, n-C16:1) + Diphosphate in the cytosol. 2-acyl-glycerophospho-glycerol acyltransferase (n-C16:1), encoded by WP_071963828.1.
- H2O + 1,2-didodecanoyl-sn-glycerol 3-phosphate → 1,2-Diacyl-sn-glycerol (didodecanoyl, n-C12:0) + Phosphate in the periplasm. Phosphatidate phosphatase (periplasmic, n-C12:0), encoded by WP_071966881.1 or WP_079273976.1.
- H2O + 1,2-ditetradecanoyl-sn-glycerol 3-phosphate → 1,2-Diacyl-sn-glycerol (ditetradecanoyl, n-C14:0) + Phosphate in the periplasm. Phosphatidate phosphatase (periplasmic, n-C14:0), encoded by WP_071966881.1 or WP_079273976.1.
- H2O + 1,2-ditetradec-7-enoyl-sn-glycerol 3-phosphate → 1,2-Diacyl-sn-glycerol (ditetradec-7-enoyl, n-C14:1) + Phosphate in the periplasm. Phosphatidate phosphatase (periplasmic, n-C14:1), encoded by WP_071966881.1 or WP_079273976.1.
- H2O + 1,2-dihexadec-9-enoyl-sn-glycerol 3-phosphate → 1,2-Diacyl-sn-glycerol (dihexadec-9-enoyl, n-C16:1) + Phosphate in the periplasm. Phosphatidate phosphatase (periplasmic, n-C16:1), encoded by WP_071966881.1 or WP_079273976.1.
- H2O + 1,2-dioctadecanoyl-sn-glycerol 3-phosphate → 1,2-Diacyl-sn-glycerol (dioctadecanoyl, n-C18:0) + Phosphate in the periplasm. Phosphatidate phosphatase (periplasmic, n-C18:0), encoded by WP_071966881.1 or WP_079273976.1.
- H2O + Phosphatidylglycerophosphate (dihexadecanoyl, n-C16:0) → Phosphatidylglycerol (dihexadecanoyl, n-C16:0) + Phosphate in the periplasm. Phosphatidylglycerol phosphate phosphatase (periplasm, n-C16:0) (EC 3.1.3.27), encoded by WP_071966881.1 or WP_079273976.1.
- 2 Phosphatidylglycerol (dihexadecanoyl, n-C16:0) ⇌ Cardiolipin (tetrahexadecanoyl, n-C16:0) + Glycerol in the periplasm. Cardiolipin synthase (periplasmic, n-C16:0), no gene assigned.
- Cardiolipin (tetrahexadecanoyl, n-C16:0) + H2O → H+ + 1,2-dihexadecanoyl-sn-glycerol 3-phosphate + Phosphatidylglycerol (dihexadecanoyl, n-C16:0) in the periplasm. Cardiolipin hydrolase (periplasm, n-C16:0), no gene assigned.
- H2O + 1,2-dihexadecanoyl-sn-glycerol 3-phosphate → 1,2-Diacyl-sn-glycerol (dihexadecanoyl, n-C16:0) + Phosphate in the periplasm. Phosphatidate phosphatase (periplasmic, n-C16:0) (EC 3.1.3.4), encoded by WP_071966881.1 or WP_079273976.1.
- H2O + Phosphatidylglycerol (dihexadecanoyl, n-C16:0) → 2-Acyl-sn-glycero-3-phosphoglycerol (n-C16:0) + H+ + Hexadecanoate (n-C16:0) in the periplasm. Phospholipase A1 (phosphatidylglycerol, n-C16:0) (periplasm), no gene assigned.
- 2 Phosphatidylglycerol (dioctadec-11-enoyl, n-C18:1) ⇌ Cardiolipin (tetraoctadec-11-enoyl, n-C18:1) + Glycerol in the periplasm. Cardiolipin synthase (periplasmic, n-C18:1), no gene assigned.
- Cardiolipin (tetraoctadec-11-enoyl, n-C18:1) + H2O → H+ + 1,2-dioctadec-11-enoyl-sn-glycerol 3-phosphate + Phosphatidylglycerol (dioctadec-11-enoyl, n-C18:1) in the periplasm. Cardiolipin hydrolase (periplasm, n-C18:1), no gene assigned.
- H2O + 1,2-dioctadec-11-enoyl-sn-glycerol 3-phosphate → 1,2-Diacyl-sn-glycerol (dioctadec-11-enoyl, n-C18:1) + Phosphate in the periplasm. Phosphatidate phosphatase (periplasmic, n-C18:1), encoded by WP_071966881.1 or WP_079273976.1.
- H2O + Phosphatidylglycerol (dioctadec-11-enoyl, n-C18:1) → 2-Acyl-sn-glycero-3-phosphoglycerol (n-C18:1) + H+ + Octadecenoate (n-C18:1) in the periplasm. Phospholipase A1 (phosphatidylglycerol, n-C18:1) (periplasm), no gene assigned.
- H2O + Phosphatidylglycerophosphate (dioctadec-11-enoyl, n-C18:1) → Phosphatidylglycerol (dioctadec-11-enoyl, n-C18:1) + Phosphate in the periplasm. Phosphatidylglycerol phosphate phosphatase (periplasm, n-C18:1) (EC 3.1.3.27), encoded by WP_071966881.1 or WP_079273976.1.
- H2O + Phosphatidylethanolamine (didodecanoyl, n-C12:0) → 2-Acyl-sn-glycero-3-phosphoethanolamine (n-C12:0) + Dodecanoate (n-C12:0) + H+ in the periplasm. Phospholipase A1 (phosphatidylethanolamine, n-C12:0) (periplasm), no gene assigned.
- H2O + Phosphatidylethanolamine (ditetradecanoyl, n-C14:0) → 2-Acyl-sn-glycero-3-phosphoethanolamine (n-C14:0) + H+ + Tetradecanoate (n-C14:0) in the periplasm. Phospholipase A1 (phosphatidylethanolamine, n-C14:0) (periplasm), no gene assigned.
- H2O + Phosphatidylethanolamine (ditetradec-7-enoyl, n-C14:1) → 2-Acyl-sn-glycero-3-phosphoethanolamine (n-C14:1) + H+ + Tetradecenoate (n-C14:1) in the periplasm. Phospholipase A1 (phosphatidylethanolamine, n-C14:1) (periplasm), no gene assigned.
- H2O + Phosphatidylethanolamine (dihexadecanoyl, n-C16:0) → 2-Acyl-sn-glycero-3-phosphoethanolamine (n-C16:0) + H+ + Hexadecanoate (n-C16:0) in the periplasm. Phospholipase A1 (phosphatidylethanolamine, n-C16:0) (periplasm) (EC 3.1.1.32), no gene assigned.
- H2O + Phosphatidylethanolamine (dihexadec-9enoyl, n-C16:1) → 2-Acyl-sn-glycero-3-phosphoethanolamine (n-C16:1) + H+ + Hexadecenoate (n-C16:1) in the periplasm. Phospholipase A1 (phosphatidylethanolamine, n-C16:1) (periplasm), no gene assigned.
- H2O + Phosphatidylethanolamine (dioctadecanoyl, n-C18:0) → 2-Acyl-sn-glycero-3-phosphoethanolamine (n-C18:0) + H+ + Octadecanoate (n-C18:0) in the periplasm. Phospholipase A1 (phosphatidylethanolamine, n-C18:0) (periplasm) (EC 3.1.1.32), no gene assigned.
- H2O + Phosphatidylethanolamine (dioctadec-11-enoyl, n-C18:1) → 2-Acyl-sn-glycero-3-phosphoethanolamine (n-C18:1) + H+ + Octadecenoate (n-C18:1) in the periplasm. Phospholipase A1 (phosphatidylethanolamine, n-C18:1) (periplasm), no gene assigned.
- H2O + Phosphatidylglycerol (didodecanoyl, n-C12:0) → 2-Acyl-sn-glycero-3-phosphoglycerol (n-C12:0) + Dodecanoate (n-C12:0) + H+ in the periplasm. Phospholipase A1 (phosphatidylglycerol, n-C12:0) (periplasm), no gene assigned.
- H2O + Phosphatidylglycerol (ditetradecanoyl, n-C14:0) → 2-Acyl-sn-glycero-3-phosphoglycerol (n-C14:0) + H+ + Tetradecanoate (n-C14:0) in the periplasm. Phospholipase A1 (phosphatidylglycerol, n-C14:0) (periplasm), no gene assigned.
- H2O + Phosphatidylglycerol (ditetradec-7-enoyl, n-C14:1) → 2-Acyl-sn-glycero-3-phosphoglycerol (n-C14:1) + H+ + Tetradecenoate (n-C14:1) in the periplasm. Phospholipase A1 (phosphatidylglycerol, n-C14:1) (periplasm), no gene assigned.
- H2O + Phosphatidylglycerol (dihexadec-9-enoyl, n-C16:1) → 2-Acyl-sn-glycero-3-phosphoglycerol (n-C16:1) + H+ + Hexadecenoate (n-C16:1) in the periplasm. Phospholipase A1 (phosphatidylglycerol, n-C16:1) (periplasm), no gene assigned.
- H2O + Phosphatidylglycerol (dioctadecanoyl, n-C18:0) → 2-Acyl-sn-glycero-3-phosphoglycerol (n-C18:0) + H+ + Octadecanoate (n-C18:0) in the periplasm. Phospholipase A1 (phosphatidylglycerol, n-C18:0) (periplasm), no gene assigned.
- 5 H+ + 3 NADH + Sulfite → 3 H2O + Hydrogen sulfide + 3 NAD+ in the cytosol. Sulfite reductase, no gene assigned.
- 1,2-Diacyl-sn-glycerol (didodecanoyl, n-C12:0) + ATP → ADP + H+ + 1,2-didodecanoyl-sn-glycerol 3-phosphate in the cytosol. Diacylglycerol kinase (n-C12:0), encoded by WP_071962381.1.
- H2O + 1,2-didodecanoyl-sn-glycerol 3-phosphate → 1,2-Diacyl-sn-glycerol (didodecanoyl, n-C12:0) + Phosphate in the cytosol. Phosphatidate phosphatase (n-C12:0), encoded by WP_071966881.1 or WP_079273976.1.
- 1,2-Diacyl-sn-glycerol (ditetradecanoyl, n-C14:0) + ATP → ADP + H+ + 1,2-ditetradecanoyl-sn-glycerol 3-phosphate in the cytosol. Diacylglycerol kinase (n-C14:0), encoded by WP_071962381.1.
- H2O + 1,2-ditetradecanoyl-sn-glycerol 3-phosphate → 1,2-Diacyl-sn-glycerol (ditetradecanoyl, n-C14:0) + Phosphate in the cytosol. Phosphatidate phosphatase (n-C14:0), encoded by WP_071966881.1 or WP_079273976.1.
- 1,2-Diacyl-sn-glycerol (ditetradec-7-enoyl, n-C14:1) + ATP → ADP + H+ + 1,2-ditetradec-7-enoyl-sn-glycerol 3-phosphate in the cytosol. Diacylglycerol kinase (n-C14:1), encoded by WP_071962381.1.
- H2O + 1,2-ditetradec-7-enoyl-sn-glycerol 3-phosphate → 1,2-Diacyl-sn-glycerol (ditetradec-7-enoyl, n-C14:1) + Phosphate in the cytosol. Phosphatidate phosphatase (n-C14:1), encoded by WP_071966881.1 or WP_079273976.1.
- 1,2-Diacyl-sn-glycerol (dioctadecanoyl, n-C18:0) + ATP → ADP + H+ + 1,2-dioctadecanoyl-sn-glycerol 3-phosphate in the cytosol. Diacylglycerol kinase (n-C18:0), encoded by WP_071962381.1.
- H2O + 1,2-dioctadecanoyl-sn-glycerol 3-phosphate → 1,2-Diacyl-sn-glycerol (dioctadecanoyl, n-C18:0) + Phosphate in the cytosol. Phosphatidate phosphatase (n-C18:0), encoded by WP_071966881.1 or WP_079273976.1.

Genes: WP_071963828.1, WP_071965004.1, WP_079274444.1, WP_071964639.1, WP_071966253.1, WP_071962381.1, WP_071965839.1, WP_071961642.1, WP_071964498.1, WP_071965985.1, WP_071965244.1, WP_079273545.1, WP_071966881.1, WP_079273976.1, WP_071967525.1, WP_071964748.1, WP_071967468.1